FAD biosynthesis in Wenzhouxiangella sediminis

Class: Cofactor biosynthesis. Proteins placed by automatic annotation (unreviewed entries).

Sub-pathway: FAD from FMN
Step 1 of 1: FAD synthase (EC 2.7.7.2); riboflavin kinase (EC 2.7.1.26). Genes: DZC52_09820 (A0A3E1K8R9)
  FMN + ATP + H(+) = FAD + diphosphate [RHEA:17237]
  riboflavin + ATP = FMN + ADP + H(+) [RHEA:14357]
